One subsystem of Gut microbiome atlas model msp_1000, a genome-scale metabolic model of unclassified Barnesiellaceae (metagenomic species pangenome msp_1000): 7 reactions.
The model file names no subsystems; reactions are grouped by the subsystem or pathway that their identifiers have in BiGG, VMH, KEGG or MetaCyc, so a group may be only a fragment of its pathway.

1. 5-fluorouridine:phosphate alpha-D-ribosyltransferase, EC 2.4.2.3
   Ribose 1-phosphate + 5-FU <=> Phosphate + H+ + 5-Fluorouridine  (cytosol)

2. ATP:5-fluorouridine 5'-phosphotransferase, EC 2.7.1.48
   ATP + 5-Fluorouridine <=> ADP + 5-Fluorouridine monophosphate  (cytosol)

3. 6-thioinosine 5'-monophosphate:diphosphate, EC 2.4.2.8
   PRPP + Mercaptopurine <=> PPi + 6-Thioinosine 5'-monophosphate  (cytosol)

4. 6-thioinosine 5'-monophosphate:NAD+ oxidoreductase, EC 1.1.1.205
   H2O + NAD + 6-Thioinosine 5'-monophosphate <=> NADH + H+ + 6-Thioxanthine 5'-monophosphate  (cytosol)

5. 6-methylthiopurine 5'-monophosphate ribonucleotide:diphosphate, EC 2.4.2.8
   PRPP + 6-Methylmercaptopurine => PPi + 6-Methylthioinosine-5'-monophosphate  (cytosol)

6. 6-thioguanosine monophosphate:diphosphate, EC 2.4.2.8
   PRPP + Thioguanine <=> PPi + 6-Thioguanosine monophosphate  (cytosol)

7. 6-thioxanthine 5'-monophosphate:L-glutamine amido-ligase, EC 6.3.5.2
   PPi + AMP + L-Glutamate + H+ + 6-Thioguanosine monophosphate => H2O + ATP + L-Glutamine + 6-Thioxanthine 5'-monophosphate  (cytosol)

Subsystem: Drug metabolism - other enzymes